Lysine biosynthesis in uncultured Gardnerella sp.
Subsystem of 293424.8 (emmamglass/bacterialvaginosis_interactions), a genome-scale metabolic model of uncultured Gardnerella sp.. It holds 4 reactions and 6 genes.
The model file names no subsystems; reactions are grouped by the subsystem or pathway that their identifiers have in BiGG, VMH, KEGG or MetaCyc, so a group may be only a fragment of its pathway.
Gene identifiers with a prefix, such as sgo:SGO_0459, appear to be sequence matches in KEGG and can belong to other species.

1. N-Succinyl-LL-2,6-diaminoheptanedioate amidohydrolase, EC 3.5.1.18
   N-Succinyl-L-2,6-diaminopimelate + H2O <-> LL-2,6-Diaminopimelate + Succinate  (cytosol)
   Genes: sgo:SGO_0459

2. Udp-N-Acetylmuramoyl-L-Alanyl-D-Glutamate:(L)-Meso-2,6-Diaminoheptanedioate Gamma-Ligase (Adp-Forming), EC 6.3.2.13
   meso-2,6-Diaminopimelate + UDP-N-acetylmuramoyl-L-alanyl-D-glutamate + ATP -> UDP-N-acetylmuramoyl-L-alanyl-D-gamma-glutamyl-meso-2-6-diaminopimelate + ADP + Phosphate + H+  (cytosol)
   Genes: mec:Q7C_874 or blo:BL1356

3. UDP-N-acetylmuramoyl-L-alanyl-D-glutamyl-meso-2,6-diaminopimeloyl-D-alanyl-D-alanine synthetase, EC 6.3.2.10, 6.3.2.15
   Ala-Ala + ATP + UDP-N-acetylmuramoyl-L-alanyl-D-gamma-glutamyl-meso-2-6-diaminopimelate <-> UDP-N-acetylmuramoyl-L-alanyl-D-glutamyl-6-carboxy-L-lysyl-D-alanyl- D-alanine + ADP + Phosphate + H+  (cytosol)
   Genes: gvh:HMPREF9231_1087 or slac:SKTS_14590

4. Acetyl-L,L-diaminopimelate aminotransferase, EC 2.6.1.-
   N-acetyl-LL-2,6-diaminopimelate + 2-Oxoglutarate <-> L-2-Acetamido-6-oxopimelate + L-Glutamate  (cytosol)
   Genes: tum:CBW65_11470